Organism: Tripterygium wilfordii
Source: MapMan bin assignment (PLAZA 5.0)

Genes assigned to this bin (2):
- TWI60G0749
- TWI81G0561

MapMan bin: RNA biosynthesis > RNA polymerase II-dependent transcription > transcription elongation > SPT6-IWS1 transcription elongation complex > component IWS1
Identifier: 15.3.5.4.2
Parent bin: RNA biosynthesis > RNA polymerase II-dependent transcription > transcription elongation > SPT6-IWS1 transcription elongation complex
